Ether lipid metabolism - Amycolatopsis methanolica
KEGG pathway amq00565
Organism: Amycolatopsis methanolica (Prokaryotes > Bacteria > Actinomycetota > Amycolatopsis)
Projected from a reference pathway through KEGG orthologs, so not all of it need apply to this organism.
Class: Metabolism > Lipid metabolism

Reactions:
O-1-Alk-1-enyl-2-acyl-sn-glycero-3-phosphoethanolamine => 1-Alkenyl-2-acylglycerol. O-1-Alk-1-enyl-2-acyl-sn-glycero-3-phosphoethanolamine + H2O <=> 1-Alkenyl-2-acylglycerol + Ethanolamine phosphate (R07381, EC 3.1.4.3). Catalysed by phospholipase C: plcC (AMETH_4401).
Acylglycerone phosphate => O-Alkylglycerone phosphate. Acylglycerone phosphate + Long-chain alcohol <=> O-Alkylglycerone phosphate + Long-chain acid anion (R04311, EC 2.5.1.26). Catalysed by alkyldihydroxyacetonephosphate synthase: AMETH_4660.

Compounds on the reference map, across all species:
sn-Glycero-3-phosphocholine; Plasmenylcholine; sn-Glycero-3-phosphoethanolamine; 2-Acetyl-1-alkyl-sn-glycero-3-phosphate; 1-Alkyl-sn-glycerol; 1-Alkyl-2-acylglycerol; Acylglycerone phosphate; 1-Alkenyl-2-acylglycerol; O-Alkylglycerone phosphate; 1-Alkyl-2-acetyl-sn-glycerol; 1-Alkyl-sn-glycero-3-phosphate; 1-Organyl-2-lyso-sn-glycero-3-phosphocholine; 1-O-Alkyl-2-acetyl-3-acyl-sn-glycerol; 1-Alkyl-2-acylglycerophosphoethanolamine; 1-(1-Alkenyl)-sn-glycero-3-phosphocholine; 2-Acetyl-1-alkyl-sn-glycero-3-phosphocholine; 1-(1-Alkenyl)-sn-glycero-3-phosphoethanolamine; O-1-Alk-1-enyl-2-acyl-sn-glycero-3-phosphoethanolamine; 1-Radyl-2-acyl-sn-glycero-3-phosphocholine; 2-Acyl-1-alkyl-sn-glycero-3-phosphate; 1-(1-Alkenyl)-sn-glycerol; 1-(1-Alkenyl)-sn-glycero-3-phosphate; 2-Acyl-1-(1-alkenyl)-sn-glycero-3-phosphate; Seminolipid; Galactosyl-1-alkyl-2-acylglycerol

Related pathways:
Glycerophospholipid metabolism
